Pathway: RNA polymerase - Knoellia sp. S7-12
KEGG pathway kno03020
Organism: Knoellia sp. S7-12 (Prokaryotes > Bacteria > Actinomycetota > Knoellia)
Projected from a reference pathway through KEGG orthologs, so not all of it need apply to this organism.
Only part of this genome's gene assignments is listed here.
Class: Genetic Information Processing > Transcription

Genes:
* rpoB (V6K52_05265): DNA-directed RNA polymerase subunit beta [K03043; EC 2.7.7.6]
* rpoZ (V6K52_09365): DNA-directed RNA polymerase subunit omega [K03060; EC 2.7.7.6]
